Organism: Gemmata obscuriglobus DSM 5831, genome GCF_003149495.1 (Planctomycetota); 8 of 8 orthologous groups of one pathway present.

- Zwf, Glucose-6-phosphate dehydrogenase (COG0364; EC 1.1.1.49): C1280_RS03060 (WP_010046742.1, 480 aa)
- Pgl, 6-phosphogluconolactonase (COG0363; EC 3.1.1.31): C1280_RS36420 (WP_010047098.1, 628 aa)
- Gnd, 6-phosphogluconate dehydrogenase (COG0362; EC 1.1.1.44): C1280_RS36935 (WP_010044592.1, 490 aa)
- Rpe, Ribulose-5-phosphate 3-epimerase (COG0036; EC 5.1.3.1): C1280_RS21125 (WP_010045981.1, 218 aa)
- RpiA, Ribose 5-phosphate isomerase A (COG0120; EC 5.3.1.6): C1280_RS15870 (WP_010040672.1, 230 aa)
- RpiB, Ribose 5-phosphate isomerase B (COG0698; EC 5.3.1.6): C1280_RS24040 (WP_010043173.1, 151 aa)
- TktA, Transketolase (COG0021; EC 2.2.1.1): C1280_RS32345 (WP_010050531.1, 681 aa)
- TalB, Transaldolase (COG0176; EC 2.2.1.2): C1280_RS17690 (WP_010048325.1, 234 aa), C1280_RS19535 (WP_010048103.1, 352 aa)

Pathway or system: Pentose phosphate pathway.
